Organism: Ananas comosus
Source: MapMan bin assignment (PLAZA 5.0)

Genes assigned to this bin (2):
- Aco021498
- Aco027064

MapMan bin: Vesicle trafficking > endocytic trafficking > ESCRT-mediated sorting > ESCRT-III complex > component VPS20
Identifier: 22.4.1.3.1
Parent bin: Vesicle trafficking > endocytic trafficking > ESCRT-mediated sorting > ESCRT-III complex
